Organism: Mycolicibacterium helvum. Proteins placed by automatic annotation (unreviewed entries).

Other members. Genes: pgsA (MHEL_45250, A0A7I7TAK5), MHEL_53520 (A0A7I7TFB4)

Pathway: phospholipid metabolism (lipid metabolism) in Mycolicibacterium helvum.
